# Bacterial secretion system - Sporosarcina sp. P33
KEGG pathway spor03070
Organism: Sporosarcina sp. P33 (Prokaryotes > Bacteria > Bacilli > Sporosarcina)
Genes are placed on KEGG's reference pathway by orthology. The organism may not use every step.
Class: Environmental Information Processing > Membrane transport

Gram-negative bacteria secrete a wide range of proteins whose functions include biogenesis of organelles, such as pilli and flagella, nutrient acquisition, virulence, and efflux of drugs and other toxins. Six distinct secretion systems have been shown to mediate protein export through the inner and outer membranes of Gram-negative bacteria. These pathways are highly conserved throughout the Gram-negative bacterial species. In Gram-positive bacteria, secreted proteins are commonly translocated across the single membrane by the Sec pathway or the two-arginine (Tat) pathway.

Genes:
  SporoP33_01300: protein translocase subunit SecDF [K12257]
  SporoP33_07965: preprotein translocase subunit SecE [K03073]
  SporoP33_04735: preprotein translocase subunit SecG [K03075]
  SporoP33_07800: preprotein translocase subunit SecY [K03076]
  SporoP33_01320: preprotein translocase subunit YajC [K03210]
  SporoP33_07220: OxaA precursor [K03217]
  SporoP33_09225: OxaA precursor [K03217]
  secA (SporoP33_12670): accessory Sec system translocase SecA2 [K03070; EC 7.4.2.8]
  SporoP33_13110: preprotein translocase subunit SecA [K03070; EC 7.4.2.8]
  SporoP33_14130: signal recognition particle-docking protein FtsY [K03110]
  SporoP33_14140: signal recognition particle protein [K03106; EC 3.6.5.4]
  SporoP33_06210: preprotein translocase subunit TatA [K03116]
  SporoP33_06985: preprotein translocase subunit TatA [K03116]
  SporoP33_10565: preprotein translocase subunit TatA [K03116]
  SporoP33_06980: preprotein translocase subunit TatC [K03118]
  SporoP33_10560: preprotein translocase subunit TatC [K03118]
